Fatty acid beta-oxidation in Rugamonas rubra

Class: Lipid metabolism. Proteins placed by automatic annotation (unreviewed entries).

Member: 3-hydroxyacyl-CoA dehydrogenase (EC 1.1.1.35). Genes: SAMN02982985_03441 (A0A1I4PIH3), SAMN02982985_04577 (A0A1I4S1A1)
  a (3S)-3-hydroxyacyl-CoA + NAD(+) = a 3-oxoacyl-CoA + NADH + H(+) [RHEA:22432]
Other members. Genes: SAMN02982985_01873 (A0A1I4LCD9)
